Organism: Skermanella aerolata. Proteins placed by automatic annotation (unreviewed entries).

Sub-pathway: FMN from riboflavin (ATP route)
Step 1 of 1: riboflavin kinase (EC 2.7.1.26); FAD synthase (EC 2.7.7.2). Genes: SAE02_43300 (A0A512DUN5)
  riboflavin + ATP = FMN + ADP + H(+) [RHEA:14357]
  FMN + ATP + H(+) = FAD + diphosphate [RHEA:17237]

Pathway: FMN biosynthesis (cofactor biosynthesis) in Skermanella aerolata.
